# Glutathione metabolism - Serratia quinivorans
KEGG pathway squ00480
Organism: Serratia quinivorans (Prokaryotes > Bacteria > Enterobacteria > Serratia)
Projected from a reference pathway through KEGG orthologs, so not all of it need apply to this organism.
Only part of this genome's gene assignments is listed here.
Class: Metabolism > Metabolism of other amino acids

Glutathione biosynthesis, glutamate => glutathione (module M00118, complete in this genome):
Step 1: L-Glutamate => gamma-L-Glutamyl-L-cysteine. ATP + L-Glutamate + L-Cysteine <=> ADP + Orthophosphate + gamma-L-Glutamyl-L-cysteine (R00894, EC 6.3.2.2). Catalysed by glutamate---cysteine ligase: gshA (E4343_12300).
Step 2: gamma-L-Glutamyl-L-cysteine => Glutathione. ATP + gamma-L-Glutamyl-L-cysteine + Glycine <=> ADP + Orthophosphate + Glutathione (R00497, EC 6.3.2.3). Catalysed by glutathione synthase: gshB (E4343_20235).

Further reactions:
  5-Oxoproline => L-Glutamate. ATP + 5-Oxoproline + 2 H2O <=> ADP + Orthophosphate + L-Glutamate (R00251, EC 3.5.2.9). Catalysed by 5-oxoprolinase (ATP-hydrolysing) subunit A: pxpA (E4343_09975); 5-oxoprolinase (ATP-hydrolysing) subunit B: pxpB (E4343_09985); 5-oxoprolinase (ATP-hydrolysing) subunit C: E4343_09980.
  NADPH + Glutathione disulfide => NADP+ + Glutathione. 2 Glutathione + NADP+ <=> Glutathione disulfide + NADPH + H+ (R00115, EC 1.8.1.7). Catalysed by glutathione reductase (NADPH): gorA (E4343_17180).
  Glutathione => Glutathione disulfide. Hydrogen peroxide + 2 Glutathione <=> Glutathione disulfide + 2 H2O (R00274, EC 1.11.1.9). Catalysed by glutathione peroxidase: E4343_05355, E4343_05450.
  Glutathione => Cys-Gly + L-Glutamate. Glutathione + H2O <=> Cys-Gly + L-Glutamate (R00494, EC 3.4.19.13). Catalysed by gamma-glutamyltranspeptidase / glutathione hydrolase: ggt (E4343_03805), ggt (E4343_11175).
  Cys-Gly => Glycine + L-Cysteine. Cys-Gly + H2O <=> L-Cysteine + Glycine (R00899, EC 3.4.11.1, 3.4.11.2, 3.4.11.23, 3.4.13.-). Catalysed by leucyl aminopeptidase: E4343_01810, pepA (E4343_13850); aminopeptidase N: pepN (E4343_07460); dipeptidase D: pepD (E4343_11680); PepB aminopeptidase: pepB (E4343_22635).
  Glutathione + L-Amino acid => (5-L-Glutamyl)-L-amino acid + Cys-Gly. Glutathione + L-Amino acid <=> Cys-Gly + (5-L-Glutamyl)-L-amino acid (R01262, EC 2.3.2.2). Catalysed by gamma-glutamyltranspeptidase / glutathione hydrolase: ggt.
  RX + Glutathione => R-S-Glutathione. RX + Glutathione <=> Halide + R-S-Glutathione (R03522, EC 2.5.1.18). Catalysed by glutathione S-transferase: E4343_00560, gstA (E4343_05060), E4343_08010, E4343_18620, E4343_19260.
  R-S-Glutathione => R-S-Cysteinylglycine + L-Glutamate. R-S-Glutathione + H2O <=> R-S-Cysteinylglycine + L-Glutamate (R03916, EC 2.3.2.2). Catalysed by gamma-glutamyltranspeptidase / glutathione hydrolase: ggt.
  R-S-Cysteinylglycine => S-Substituted L-cysteine + Glycine. R-S-Cysteinylglycine + H2O <=> S-Substituted L-cysteine + Glycine (R04951, EC 3.4.11.1, 3.4.11.2, 3.4.11.23, 3.4.13.-). Catalysed by leucyl aminopeptidase: E4343_01810, pepA; aminopeptidase N: pepN; dipeptidase D: pepD; PepB aminopeptidase: pepB.
  Glutathione <=> Cys-Gly + 5-Oxoproline (R11861, EC 4.3.2.7). Catalysed by glutathione-specific gamma-glutamylcyclotransferase: E4343_01440.
  Glutathione => Glutathione disulfide. 2 Glutathione + ROOH <=> Glutathione disulfide + H2O + ROH (R12578, EC 1.11.1.27). Catalysed by glutathione-dependent peroxiredoxin: E4343_16925.
  NADP+ => NADPH. Isocitrate + NADP+ <=> 2-Oxoglutarate + CO2 + NADPH + H+ (R00267, EC 1.1.1.42). Catalysed by isocitrate dehydrogenase: E4343_06015.
  NADP+ => NADPH. 6-Phospho-D-gluconate + NADP+ <=> D-Ribulose 5-phosphate + CO2 + NADPH + H+ (R01528, EC 1.1.1.44). Catalysed by 6-phosphogluconate dehydrogenase: gndA (E4343_08090).
  NADP+ => NADPH. beta-D-Glucose 6-phosphate + NADP+ <=> D-Glucono-1,5-lactone 6-phosphate + NADPH + H+ (R02736, EC 1.1.1.363, 1.1.1.49). Catalysed by glucose-6-phosphate 1-dehydrogenase: zwf (E4343_02230).
  L-Ornithine => Putrescine. L-Ornithine <=> Putrescine + CO2 (R00670, EC 4.1.1.17). Catalysed by ornithine decarboxylase: speF (E4343_14095), speF (E4343_20140).
  Putrescine => Spermidine. S-Adenosylmethioninamine + Putrescine <=> 5'-Methylthioadenosine + Spermidine (R01920, EC 2.5.1.16). Catalysed by spermidine synthase: speE (E4343_20370).
  Cadaverine => Aminopropylcadaverine. S-Adenosylmethioninamine + Cadaverine <=> 5'-Methylthioadenosine + Aminopropylcadaverine (R08359, EC 2.5.1.16). Catalysed by spermidine synthase: speE.

Modules complete in this genome:
  Glutathione biosynthesis, glutamate => glutathione (M00118)
